Path2Models BMID000000140898: Terpenoid backbone biosynthesis
Organism: Anabaena variabilis (strain ATCC 29413 / PCC 7937)
20 reactions and 28 genes.
The model assigns no subsystems; reactions are grouped by the KEGG pathway of their KEGG reaction, so a group may be only a fragment of its pathway. Arrows are two-way because the pipeline did not curate directions.

1. 1-Deoxy-D-xylulose-5-phosphate pyruvate-lyase (carboxylating), EC 2.2.1.7
   H(+) + pyruvate + D-glyceraldehyde 3-phosphate <=> CO(2) + 1-deoxy-D-xylulose 5-phosphate(2-)  (intracellular)
   Genes: Ava_4532 or MetaCyc_GCY3_4592_MONOMER

2. 1-Deoxy-D-xylulose-5-phosphate isomeroreductase, EC 1.1.1.267
   H(+) + NADPH + 1-deoxy-D-xylulose 5-phosphate(2-) <=> 2-C-methyl-D-erythritol 4-phosphate(2-) + NADP(+)  (intracellular)
   Genes: Ava_1300 or MetaCyc_GCY3_1314_MONOMER

3. CTP: 2-C-Methyl-D-erythritol 4-phosphate cytidylyltransferase, EC 2.7.7.60
   H(+) + diphosphate(3-) + 4-CDP-2-C-methyl-D-erythritol(2-) <=> H(+) + 2-C-methyl-D-erythritol 4-phosphate(2-) + CTP(3-)  (intracellular)
   Genes: Ava_2414 or MetaCyc_GCY3_2442_MONOMER

4. dimethyallyl diphosphate:NADP+ oxidoreductase, EC 1.17.1.2
   Dimethylallyl diphosphate + H2O + NADP(+) <=> H(+) + NADPH + 1-hydroxy-2-methyl-2-(E)-butenyl 4-diphosphate  (intracellular)
   Genes: Ava_2949 or MetaCyc_GCY3_2986_MONOMER

5. (E)-4-hydroxy-3-methylbut-2-en-1-yl-diphosphate:oxidized ferredoxin oxidoreductase (hydrating), EC 1.17.7.1
   H(+) + 2-C-methyl-D-erythritol 2,4-cyclic diphosphate(2-) + 2 reduced ferredoxin <=> 2 oxidized ferredoxin + H2O + 1-hydroxy-2-methyl-2-(E)-butenyl 4-diphosphate  (intracellular)
   Genes: Ava_0433 or MetaCyc_GCY3_435_MONOMER

6. R08210, EC 1.17.1.2
   Dimethylallyl diphosphate + H2O + NAD(+) <=> H(+) + NADH(2-) + 1-hydroxy-2-methyl-2-(E)-butenyl 4-diphosphate  (intracellular)
   Genes: Ava_2949

7. isopentenyl-diphosphate:NAD(P)+ oxidoreductase, EC 1.17.1.2
   H2O + NADP(+) + Isopentenyl diphosphate <=> H(+) + NADPH + 1-hydroxy-2-methyl-2-(E)-butenyl 4-diphosphate  (intracellular)
   Genes: Ava_2949 or MetaCyc_GCY3_2986_MONOMER

8. isopentenyl-diphosphate:NAD+ oxidoreductase, EC 1.17.1.2
   H2O + NAD(+) + Isopentenyl diphosphate <=> H(+) + NADH(2-) + 1-hydroxy-2-methyl-2-(E)-butenyl 4-diphosphate  (intracellular)
   Genes: Ava_2949

9. geranylgeranyl reductase, EC 1.3.1.83
   H(+) + Geranylgeranyl diphosphate + 3 NADPH <=> 3 NADP(+) + Phytyl diphosphate  (intracellular)
   Genes: Ava_1497 or MetaCyc_GCY3_633_MONOMER

10. 2-trans,6-trans-farnesol:NADP+ 1-oxidoreductase, EC 1.1.1.216
   H(+) + (2E,6E)-farnesal + NADPH <=> (2E,6E)-farnesol + NADP(+)  (intracellular)

11. ATP:4-(Cytidine 5'-diphospho)-2-C-methyl-D-erythritol 2-phosphotransferase, EC 2.7.1.148
   H(+) + 4-CDP-2-C-methyl-D-erythritol 2-phosphate + ADP <=> 4-CDP-2-C-methyl-D-erythritol(2-) + ATP  (intracellular)
   Genes: Ava_4887 or MetaCyc_GCY3_4950_MONOMER

12. 2-Phospho-4-(cytidine 5'-diphospho)-2-C-methyl-D-erythritol CMP-lyase (cyclizing), EC 4.6.1.12
   4-CDP-2-C-methyl-D-erythritol 2-phosphate <=> 2-C-methyl-D-erythritol 2,4-cyclic diphosphate(2-) + CMP  (intracellular)
   Genes: Ava_1811 or MetaCyc_GCY3_1829_MONOMER

13. Isopentenyl-diphosphate delta3-delta2-isomerase, EC 5.3.3.2
   Dimethylallyl diphosphate <=> Isopentenyl diphosphate  (intracellular)
   Genes: Ava_2461 or Ava_B0346 or MetaCyc_GCY3_2489_MONOMER or MetaCyc_GCY3_5480_MONOMER

14. GPPSYN-RXN, EC 2.5.1.1, 2.5.1.10, 2.5.1.29
   Dimethylallyl diphosphate + Isopentenyl diphosphate <=> Geranyl diphosphate + diphosphate(3-)  (intracellular)
   Genes: Ava_2704 or MetaCyc_GCY3_2737_MONOMER

15. Geranyl-diphosphate:isopentenyl-diphosphate geranyltrans-transferase, EC 2.5.1.1, 2.5.1.10, 2.5.1.29
   Geranyl diphosphate + Isopentenyl diphosphate <=> diphosphate(3-) + Farnesyl diphosphate  (intracellular)
   Genes: Ava_2704 or MetaCyc_GCY3_2737_MONOMER

16. (2E,6E)-farnesyl-diphosphate:isopentenyl-diphosphate cistransferase (adding 8 isopentenyl units), EC 2.5.1.31
   Farnesyl diphosphate + 8 Isopentenyl diphosphate <=> 8 diphosphate(3-) + Undecaprenyl diphosphate  (intracellular)
   Genes: Ava_0914 or Ava_3455 or MetaCyc_GCY3_924_MONOMER or MetaCyc_GCY3_3501_MONOMER

17. trans,trans-Farnesyl-diphosphate:isopentenyl-diphosphate farnesyltranstransferase, EC 2.5.1.29
   Farnesyl diphosphate + Isopentenyl diphosphate <=> diphosphate(3-) + Geranylgeranyl diphosphate  (intracellular)
   Genes: Ava_2704

18. geranylgeranyl-diphosphate:isopentenyl-diphosphate transtransferase (adding 5 isopentenyl units), EC 2.5.1.85
   H(+) + Geranylgeranyl diphosphate + 5 Isopentenyl diphosphate <=> 5 diphosphate(3-) + Solanesyl diphosphate  (intracellular)
   Genes: Ava_1469

19. geranyl-diphosphate:isopentenyl-diphosphate transtransferase (adding 7 isopentenyl units), EC 2.5.1.84
   H(+) + Geranyl diphosphate + 7 Isopentenyl diphosphate <=> 7 diphosphate(3-) + Solanesyl diphosphate  (intracellular)
   Genes: Ava_1469

20. (2E,6E)-farnesyl-diphosphate:isopentenyl-diphosphate farnesyltranstransferase (adding 4 isopentenyl units), EC 2.5.1.30
   Farnesyl diphosphate + 4 Isopentenyl diphosphate <=> 4 diphosphate(3-) + all-trans-Heptaprenyl diphosphate  (intracellular)
   Genes: MetaCyc_GCY3_1485_MONOMER